L-serine biosynthesis in Marinomonas pollencensis

Class: Amino-acid biosynthesis. Proteins placed by automatic annotation (unreviewed entries).

Sub-pathway: L-serine from 3-phospho-D-glycerate
Step 1 of 3: phosphoglycerate dehydrogenase (EC 1.1.1.95); 2-oxoglutarate reductase (EC 1.1.1.399). Genes: DFP81_11757 (A0A3E0DHU9)
  (2R)-3-phosphoglycerate + NAD(+) = 3-phosphooxypyruvate + NADH + H(+) [RHEA:12641]
  (R)-2-hydroxyglutarate + NAD(+) = 2-oxoglutarate + NADH + H(+) [RHEA:49612]
Step 2 of 3: phosphoserine transaminase (EC 2.6.1.52). Genes: serC (DFP81_10486, A0A3E0DN00), serC (DFP81_104240, A0A3E0DNF6)
  O-phospho-L-serine + 2-oxoglutarate = 3-phosphooxypyruvate + L-glutamate [RHEA:14329]
  4-(phosphooxy)-L-threonine + 2-oxoglutarate = (R)-3-hydroxy-2-oxo-4-phosphooxybutanoate + L-glutamate [RHEA:16573]
Step 3 of 3: phosphoserine phosphatase (EC 3.1.3.3). Genes: DFP81_101425 (A0A3E0DVH1)
  O-phospho-L-serine + H2O = L-serine + phosphate [RHEA:21208]
  O-phospho-D-serine + H2O = D-serine + phosphate [RHEA:24873]
